A KEGG organism pathway
Organism: Lysinibacter sp. HNR (Prokaryotes > Bacteria > Actinomycetota > Lysinibacter)
Genes are placed on KEGG's reference pathway by orthology. The organism may not use every step.
Only part of this genome's gene assignments is listed here.

## Reactions
* 4-Methylcatechol => 2-Hydroxy-5-methyl-cis,cis-muconic semialdehyde. 4-Methylcatechol + Oxygen <=> 2-Hydroxy-5-methyl-cis,cis-muconic semialdehyde (R05295, EC 1.13.11.2). Catalysed by catechol 2,3-dioxygenase: FrondiHNR_02070, FrondiHNR_12020.
* 2,3-Dihydroxytoluene => 2-Hydroxy-6-keto-2,4-heptadienoate. 2,3-Dihydroxytoluene + Oxygen <=> 2-Hydroxy-6-keto-2,4-heptadienoate (R04089, EC 1.13.11.2). Catalysed by catechol 2,3-dioxygenase: FrondiHNR_02070, FrondiHNR_12020.

Name of this pathway: Xylene degradation - Lysinibacter sp. HNR
KEGG pathway lyh00622
Class: Metabolism > Xenobiotics biodegradation and metabolism
